# Solute transport > carrier-mediated transport > CDF superfamily > CDF family > manganese cation transporter (Mn-CDF)

Organism: Asparagus officinalis
Source: MapMan bin assignment (PLAZA 5.0)

Genes assigned to this bin (4):
- evm.TU.AsparagusV1_01.2999.V1.1
- evm.TU.AsparagusV1_03.1273.V1.1
- evm.TU.AsparagusV1_02.190.V1.1
- evm.TU.AsparagusV1_08.3462.V1.1

Identifier: 24.2.9.2.2
Parent bin: Solute transport > carrier-mediated transport > CDF superfamily > CDF family
